EMBL GEMs Kordiimonas gwangyangensis DSM 19435 JCM 12864: Nucleotides and nucleic acids
Organism: Kordiimonas gwangyangensis DSM 19435 JCM 12864
3 reactions and 6 genes.
The model file names no subsystems; reactions are grouped by the subsystem or pathway that their identifiers have in BiGG, VMH, KEGG or MetaCyc, so a group may be only a fragment of its pathway.

1. Phosphoribosylformylglycinamidine synthase (PRFGS_1), EC 6.3.5.3
   ATP + N2-Formyl-N1-(5-phospho-D-ribosyl)glycinamide + L-Glutamine + H2O → ADP + 2-(Formamido)-N1-(5-phospho-D-ribosyl)acetamidine + L-Glutamate + 2 H+ + Phosphate  (cytosol)
   Genes: WP_020399315.1 and WP_020399316.1 and WP_020399317.1

2. Phosphoribosylaminoimidazole synthetase (PRAIS_1), EC 6.3.3.1
   ATP + 2-(Formamido)-N1-(5-phospho-D-ribosyl)acetamidine → ADP + 5-amino-1-(5-phospho-D-ribosyl)imidazole + H+ + Phosphate  (cytosol)
   Genes: WP_040565246.1

3. Uricase (URIC), EC 1.7.3.3
   2 H2O + O2 + Urate → Allantoin + CO2 + Hydrogen peroxide  (cytosol)
   Genes: WP_020398387.1 or WP_020398390.1